Organism: Homo sapiens

Components:
1. DNPH1 (5-hydroxymethyl-dUMP N-hydrolase, UniProt O43598)
2. FOSL1 (Fos-related antigen 1, UniProt P15407)
3. KCNRG (Potassium channel regulatory protein, UniProt Q8N5I3)
4. CABP5 (Calcium-binding protein 5, UniProt Q9NP86)

hu.MAP: huMAP3_12417.1
Evidence: machine learning method evidence used in automatic assertion (ECO:0008004)

Complex: Predicted complex CABP5-DNPH1-FOSL1-KCNRG
Complex Portal accession: CPX-11149